FMN biosynthesis in Natronorubrum halalkaliphilum

Class: Cofactor biosynthesis. Proteins placed by automatic annotation (unreviewed entries).

Sub-pathway: FMN from riboflavin (CTP route)
Step 1 of 1: CTP-dependent riboflavin kinase (EC 2.7.1.161). Genes: ribK (GS429_03830, A0A6B0VIW0)
  riboflavin + CTP = CDP + FMN + H(+) [RHEA:25021]
